Path2Models BMID000000141986: Purine metabolism
Organism: Entamoeba histolytica HM-1:IMSS
48 reactions and 57 genes.
The model assigns no subsystems; reactions are grouped by the KEGG pathway of their KEGG reaction, so a group may be only a fragment of its pathway. Arrows are two-way because the pipeline did not curate directions.

- pyruvate + ATP <=> H(+) + ADP + phosphoenolpyruvate in the intracellular. ATP:pyruvate 2-O-phosphotransferase (EC 2.7.1.40), encoded by EHI_098420 or EHI_104360.
- H(+) + pyruvate + GTP <=> H(+) + GDP(2-) + phosphoenolpyruvate in the intracellular. GTP:pyruvate 2-O-phosphotransferase (EC 2.7.1.40), encoded by EHI_098420 or EHI_104360.
- H2O + GDP(2-) <=> H(+) + GMP(3-) + phosphate in the intracellular. GDP phosphohydrolase (EC 3.6.1.42, 3.6.1.5, 3.6.1.6), encoded by EHI_053610 or EHI_104590 or EHI_112890.
- H(+) + GMP(3-) + ATP <=> GDP(2-) + ADP in the intracellular. ATP:GMP phosphotransferase (EC 2.7.4.8), encoded by EHI_118910.
- H(+) + GTP + ADP <=> ATP + GDP(2-) in the intracellular. ATP:GDP phosphotransferase (EC 2.7.4.6, 2.7.4.8), encoded by EHI_104360 or EHI_098420.
- H2O + GTP <=> H(+) + diphosphate(3-) + GMP(3-) in the intracellular. GTP diphosphohydrolase (diphosphate-forming) (EC 3.5.4.25, 3.6.1.19, 3.6.1.55, 3.6.1.8, 3.6.1.9), encoded by EHI_192100.
- ATP <=> diphosphate(3-) + 3',5'-cyclic AMP(1-) in the intracellular. ATP diphosphate-lyase (cyclizing; 3',5'-cyclic-AMP-forming) (EC 4.6.1.1), encoded by EHI_167290.
- ATP + A 3'-phosphopolynucleotide <=> diphosphate(3-) + A 3'-phosphopolynucleotide in the intracellular. ATP:polynucleotide adenylyltransferase (EC 2.7.7.19, 2.7.7.48, 2.7.7.6), encoded by EHI_022940 or EHI_038570 or EHI_044620 or EHI_050830 or EHI_053450 or EHI_056690 or EHI_064620 or EHI_087360 or EHI_088230 or EHI_093820 or EHI_095860 or EHI_095890 or EHI_121760 or EHI_125350 or EHI_131150 or EHI_136470 or EHI_137900 or EHI_142090 or EHI_147230 or EHI_152730 or EHI_178010 or EHI_186020.
- A 3'-phosphopolynucleotide + GTP <=> diphosphate(3-) + A 3'-phosphopolynucleotide in the intracellular. GTP:RNA guanylyltransferase (DNA-directed) (EC 2.7.7.48, 2.7.7.6), encoded by EHI_022940 or EHI_038570 or EHI_044620 or EHI_050830 or EHI_053450 or EHI_056690 or EHI_064620 or EHI_087360 or EHI_088230 or EHI_093820 or EHI_095860 or EHI_095890 or EHI_121760 or EHI_125350 or EHI_131150 or EHI_136470 or EHI_137900 or EHI_142090 or EHI_147230 or EHI_152730 or EHI_178010 or EHI_186020.
- diphosphate(3-) + DNA <=> dATP + DNA in the intracellular. Deoxyadenosine 5'-triphosphate:DNA deoxynucleotidyltransferase (DNA-directed) (EC 2.7.7.7), encoded by EHI_006690 or EHI_010140 or EHI_073640 or EHI_103530 or EHI_141410 or EHI_147530 or EHI_151520 or EHI_068010.
- ATP + dADP <=> dATP + ADP in the intracellular. ATP:dADP phosphotransferase (EC 2.7.4.6), encoded by EHI_104360 or EHI_098420.
- pyruvate + dATP <=> H(+) + dADP + phosphoenolpyruvate in the intracellular. dATP:pyruvate 2-O-phosphotransferase (EC 2.7.1.40), encoded by EHI_098420 or EHI_104360.
- dADP + ADP <=> ATP + dAMP in the intracellular. ATP:dAMP phosphotransferase (EC 2.7.4.11, 2.7.4.3), encoded by EHI_044740 or EHI_135470.
- pyruvate + dGTP(3-) <=> H(+) + dGDP + phosphoenolpyruvate in the intracellular. dGTP:pyruvate 2-O-phosphotransferase (EC 2.7.1.40), encoded by EHI_098420 or EHI_104360.
- dGDP + ADP <=> ATP + dGMP(2-) in the intracellular. ATP:dGMP phosphotransferase (EC 2.7.4.12, 2.7.4.8), encoded by EHI_118910.
- H2O + dGTP(3-) <=> H(+) + diphosphate(3-) + dGMP(2-) in the intracellular. 2'-Deoxyguanosine 5'-triphosphate diphosphohydrolase (EC 3.5.4.25, 3.6.1.-, 3.6.1.19, 3.6.1.23, 3.6.1.55, 3.6.1.56), encoded by EHI_192100.
- diphosphate(3-) + DNA <=> dGTP(3-) + DNA in the intracellular. Deoxyguanosine 5'-triphosphate:DNA deoxynucleotidyltransferase (DNA-directed) (EC 2.7.7.7), encoded by EHI_006690 or EHI_010140 or EHI_073640 or EHI_103530 or EHI_141410 or EHI_147530 or EHI_151520 or EHI_068010.
- H(+) + ATP + dGDP <=> dGTP(3-) + ADP in the intracellular. ATP:dGDP phosphotransferase (EC 2.7.4.6), encoded by EHI_104360 or EHI_098420.
- H(+) + ATP + sulfate <=> diphosphate(3-) + adenosine 5'-phosphosulfate in the intracellular. ATP:sulfate adenylyltransferase (EC 2.7.7.4), encoded by EHI_197160.
- H(+) + 3'-phosphoadenosine-5'-phosphosulfate + ADP <=> adenosine 5'-phosphosulfate + ATP in the intracellular. ATP:adenylylsulfate 3'-phosphotransferase (EC 2.7.1.25), encoded by EHI_179080 or EHI_179820 or EHI_193350.
- H2O + ITP(3-) <=> H(+) + diphosphate(3-) + IMP(2-) in the intracellular. Inosine 5'-triphosphate pyrophosphohydrolase (EC 3.6.1.-, 3.6.1.19, 3.6.1.8), encoded by EHI_192100.
- H(+) + AMP + H2O <=> IMP(2-) + NH4(+) in the intracellular. AMP aminohydrolase (EC 3.5.4.17, 3.5.4.6), encoded by EHI_029100.
- H2O + IDP <=> H(+) + IMP(2-) + phosphate in the intracellular. IDP phosphohydrolase (EC 3.1.3.2, 3.1.3.31, 3.6.1.15, 3.6.1.42, 3.6.1.5, 3.6.1.6, 3.6.1.9, 3.6.4.9), encoded by EHI_053610 or EHI_104590 or EHI_112890.
- H(+) + H2O + 2'-deoxyadenosine <=> NH4(+) + 2'-deoxyinosine in the intracellular. Deoxyadenosine aminohydrolase (EC 3.5.4.17, 3.5.4.4), encoded by EHI_005040 or EHI_014320.
- hypoxanthine + 2-deoxy-alpha-D-ribose 1-phosphate(2-) <=> phosphate + 2'-deoxyinosine in the intracellular. Deoxyinosine:orthophosphate ribosyltransferase (EC 2.4.2.1, 2.4.2.4), encoded by EHI_130930 or EHI_130960.
- H(+) + H2O + adenosine <=> NH4(+) + inosine in the intracellular. Adenosine aminohydrolase (EC 3.5.4.4), encoded by EHI_005040 or EHI_014320.
- hypoxanthine + alpha-D-ribose 1-phosphate(2-) <=> inosine + phosphate in the intracellular. inosine:phosphate alpha-D-ribosyltransferase (EC 2.4.2.1, 2.4.2.15, 2.4.2.44), encoded by EHI_130930 or EHI_130960.
- H2O + inosine <=> hypoxanthine + beta-D-ribose in the intracellular. Inosine ribohydrolase (EC 3.2.2.1, 3.2.2.2, 3.2.2.8), encoded by EHI_199960.
- H2O + adenosine <=> adenine + beta-D-ribose in the intracellular. Adenosine ribohydrolase (EC 3.2.2.1, 3.2.2.7, 3.2.2.8), encoded by EHI_199960 or EHI_130930 or EHI_130960.
- H2O + guanosine <=> guanine + beta-D-ribose in the intracellular. Guanosine ribohydrolase (EC 3.2.2.1, 3.2.2.2, 3.2.2.8), encoded by EHI_199960.
- H2O + xanthosine <=> 9H-xanthine + beta-D-ribose in the intracellular. Xanthosine ribohydrolase (EC 3.2.2.1), encoded by EHI_199960.
- 9H-xanthine + alpha-D-ribose 1-phosphate(2-) <=> xanthosine + phosphate in the intracellular. Xanthosine:orthophosphate ribosyltransferase (EC 2.4.2.-, 2.4.2.1), encoded by EHI_130930 or EHI_130960.
- H(+) + H2O + guanine <=> NH4(+) + 9H-xanthine in the intracellular. Guanine aminohydrolase (EC 3.5.4.3), encoded by EHI_151430.
- guanine + 2-deoxy-alpha-D-ribose 1-phosphate(2-) <=> 2'-deoxyguanosine + phosphate in the intracellular. Deoxyguanosine:orthophosphate ribosyltransferase (EC 2.4.2.1, 2.4.2.4), encoded by EHI_130930 or EHI_130960.
- guanine + alpha-D-ribose 1-phosphate(2-) <=> guanosine + phosphate in the intracellular. guanosine:phosphate alpha-D-ribosyltransferase (EC 2.4.2.1, 2.4.2.15), encoded by EHI_130930 or EHI_130960.
- adenosine + phosphate <=> adenine + alpha-D-ribose 1-phosphate(2-) in the intracellular. Adenosine:phosphate alpha-D-ribosyltransferase (EC 2.4.2.1, 2.4.2.28), encoded by EHI_130930 or EHI_130960 or EHI_199960.
- adenine + 2-deoxy-alpha-D-ribose 1-phosphate(2-) <=> 2'-deoxyadenosine + phosphate in the intracellular. Deoxyadenosine:orthophosphate ribosyltransferase (EC 2.4.2.1, 2.4.2.4), encoded by EHI_130930 or EHI_130960.
- alpha-D-ribose 1-phosphate(2-) <=> D-ribose 5-phosphate in the intracellular. D-Ribose 1,5-phosphomutase (EC 5.4.2.2, 5.4.2.7), encoded by EHI_110120 or EHI_185280.
- H(+) + AMP + 5-phosphoribosyl diphosphate <=> ATP + D-ribose 5-phosphate in the intracellular. ATP:D-ribose-5-phosphate diphosphotransferase (EC 2.7.6.1), encoded by EHI_008460 or EHI_035650.
- H2O + ADP-D-ribose <=> 2 H(+) + AMP + D-ribose 5-phosphate in the intracellular. ADP-ribose ribophosphohydrolase (EC 3.6.1.-, 3.6.1.13, 3.6.1.21, 3.6.1.53), encoded by EHI_097930.
- H(+) + diphosphate(3-) + 5'-xanthylate(2-) <=> XTP(3-) + H2O in the intracellular. XTP pyrophosphohydrolase (EC 3.6.1.-, 3.6.1.19), encoded by EHI_192100.
- dITP + H2O <=> H(+) + diphosphate(3-) + dIMP in the intracellular. 2'-Deoxyinosine-5'-triphosphate pyrophosphohydrolase (EC 3.6.1.-, 3.6.1.19), encoded by EHI_192100.
- diphosphate(3-) + 3',5'-cyclic GMP(1-) <=> GTP in the intracellular. GTP diphosphate-lyase (cyclizing; 3',5'-cyclic-GMP-forming) (EC 4.6.1.1, 4.6.1.2), encoded by EHI_167290.
- H2O + ATP <=> H(+) + ADP + phosphate in the intracellular. ATP phosphohydrolase (EC 3.6.3.6), encoded by EHI_044890.
- ATP + ADP <=> ATP + ADP in the intracellular. ATP:ADP phosphatransferase (EC 2.4.2.12, 2.7.4.6, 3.6.4.10), encoded by EHI_104360 or EHI_098420.
- AMP + ATP <=> 2 ADP in the intracellular. ATP:AMP phosphotransferase (EC 2.7.4.3), encoded by EHI_044740 or EHI_135470.
- H(+) + ATP + IDP <=> ITP(3-) + ADP in the intracellular. ATP:IDP phosphotransferase (EC 2.7.4.6), encoded by EHI_104360.
- dIDP + ATP <=> dITP + ADP in the intracellular. ATP:dIDP phosphotransferase (EC 2.7.4.6), encoded by EHI_104360.